A KEGG organism pathway
Organism: Streptococcus parasanguinis ATCC 15912 (Prokaryotes > Bacteria > Bacilli > Streptococcus)
Derived from the reference map by orthology, which does not show that the pathway is active here.

Reactions:
  Adenylyl-[sulfur-carrier protein] => Thiocarboxy-[sulfur-carrier protein]. [Enzyme]-S-sulfanylcysteine + Adenylyl-[sulfur-carrier protein] + Reduced acceptor <=> AMP + Thiocarboxy-[sulfur-carrier protein] + [Enzyme]-cysteine + Acceptor (R07461, EC 2.8.1.4). Catalysed by tRNA uracil 4-sulfurtransferase: thiI (HMPREF0833_10706).
  Thiamin monophosphate => Thiamine. Thiamin monophosphate + H2O <=> Thiamine + Orthophosphate (R02135, EC 3.1.3.100). Catalysed by ribosome biogenesis GTPase / thiamine phosphate phosphatase: rsgA (HMPREF0833_11275).
  Thiamine => Thiamin diphosphate. ATP + Thiamine <=> AMP + Thiamin diphosphate (R00619, EC 2.7.6.2). Catalysed by thiamine pyrophosphokinase: HMPREF0833_11273.
  Thiamin diphosphate => Thiamin monophosphate. Thiamin diphosphate + H2O <=> Thiamin monophosphate + Orthophosphate (R00615, EC 3.6.1.-). Catalysed by ribosome biogenesis GTPase / thiamine phosphate phosphatase: rsgA.
  Thiamin diphosphate => Thiamin triphosphate. Thiamin diphosphate + ADP <=> Thiamin triphosphate + AMP (R11319, EC 2.7.4.3). Catalysed by adenylate kinase: HMPREF0833_11608.
  [Enzyme]-cysteine + L-Cysteine => [Enzyme]-S-sulfanylcysteine. [Enzyme]-cysteine + L-Cysteine <=> [Enzyme]-S-sulfanylcysteine + L-Alanine (R07460, EC 2.8.1.7). Catalysed by cysteine desulfurase: HMPREF0833_10448, HMPREF0833_10707.

The pathway described above: Thiamine metabolism - Streptococcus parasanguinis ATCC 15912
KEGG pathway scp00730
Class: Metabolism > Metabolism of cofactors and vitamins
